A KEGG organism pathway
Organism: Geochorda subterranea (Prokaryotes > Bacteria > other Bacillota > Geochorda)
The steps and any description are KEGG's general ones. This genome's genes are matched to them by orthology.
Only part of this genome's gene assignments is listed here.

[Reactions]
- D-glycero-beta-D-manno-Heptose 1-phosphate => ADP-D-glycero-beta-D-manno-heptose. ATP + D-glycero-beta-D-manno-Heptose 1-phosphate <=> Diphosphate + ADP-D-glycero-beta-D-manno-heptose (R05644, EC 2.7.7.70). Catalysed by D-glycero-beta-D-manno-heptose 1-phosphate adenylyltransferase: VLY81_00590.
- UDP-N-acetyl-alpha-D-glucosamine <=> UDP-N-acetyl-D-mannosamine (R00420, EC 5.1.3.14). Catalysed by UDP-N-acetylglucosamine 2-epimerase (non-hydrolysing): wecB (VLY81_01250).

Name of this pathway: O-Antigen nucleotide sugar biosynthesis - Geochorda subterranea
KEGG pathway gsc00541
Class: Metabolism > Glycan biosynthesis and metabolism
